One subsystem of EMBL GEMs Sedimenticola selenatireducens DSM 17993, a genome-scale metabolic model of Sedimenticola selenatireducens DSM 17993: 5 reactions and 3 genes.
The model file names no subsystems; reactions are grouped by the subsystem or pathway that their identifiers have in BiGG, VMH, KEGG or MetaCyc, so a group may be only a fragment of its pathway.

1. Acyl Carrier Protein Synthase, EC 3.6.1.-
   CoA + H2O => 2 H+ + Pantetheine 4'-phosphate + Adenosine 3',5'-bisphosphate  (cytosol)
   Genes: WP_051302617.1

2. Hydroxymethylpyrimidine kinase (CTP)
   4-Amino-5-hydroxymethyl-2-methylpyrimidine + CTP => 4-Amino-2-methyl-5-phosphomethylpyrimidine + CDP + H+  (cytosol)
   Genes: WP_029133243.1

3. Hydroxymethylpyrimidine kinase (UTP)
   4-Amino-5-hydroxymethyl-2-methylpyrimidine + UTP => 4-Amino-2-methyl-5-phosphomethylpyrimidine + H+ + UDP  (cytosol)
   Genes: WP_029133243.1

4. Hydroxymethylpyrimidine kinase (GTP)
   4-Amino-5-hydroxymethyl-2-methylpyrimidine + GTP => 4-Amino-2-methyl-5-phosphomethylpyrimidine + GDP + H+  (cytosol)
   Genes: WP_029133243.1

5. 2C-methyl-D-erythritol 2,4 cyclodiphosphate dehydratase
   2-C-methyl-D-erythritol 2,4-cyclodiphosphate + H+ + Ferredoxin (reduced form 4:2) => 1-hydroxy-2-methyl-2-(E)-butenyl 4-diphosphate + H2O + Ferredoxin (oxidized form 4:2)  (cytosol)
   Genes: WP_029132089.1

Genes: WP_051302617.1, WP_029133243.1, WP_029132089.1

Subsystem: Vitamins and Cofactor Biosynthesis